# RNA processing > RNA modification > pseudouridylation > RluA-type  RNA pseudouridine synthase

Organism: Cyanidioschyzon merolae
Source: MapMan bin assignment (Mercator4 X4, Ensembl Plants 39)

Genes assigned to this bin (4):
- CYME_CMC024C (ribosomal large subunit pseudouridine synthase D)
- CYME_CML198C (ribosomal large subunit pseudouridine synthase C)
- CYME_CMS468C (similar to DRAP deaminase involved in riboflavin biosynthesis)
- CYME_CMT390C (hypothetical protein)

Identifier: 16.7.2.6
Parent bin: RNA processing > RNA modification > pseudouridylation
